UMP biosynthesis via de novo pathway in Clostridium neonatale

Class: Pyrimidine metabolism. Proteins placed by automatic annotation (unreviewed entries).

Sub-pathway: (S)-dihydroorotate from bicarbonate
Step 1 of 3: carbamoyl-phosphate synthase (glutamine-hydrolyzing) (EC 6.3.5.5); glutaminase (EC 3.5.1.2). Genes: carA (CQ394_20410, A0A2A7MC68)
  hydrogencarbonate + L-glutamine + 2 ATP + H2O = carbamoyl phosphate + L-glutamate + 2 ADP + phosphate + 2 H(+) [RHEA:18633]
  L-glutamine + H2O = L-glutamate + NH4(+) [RHEA:15889]
Step 1 of 3: carbamoyl-phosphate synthase (glutamine-hydrolyzing) (EC 6.3.5.5); carbamoyl-phosphate synthase (ammonia) (EC 6.3.4.16). Genes: carB (CQ394_20405, A0A2A7MAZ0)
  hydrogencarbonate + L-glutamine + 2 ATP + H2O = carbamoyl phosphate + L-glutamate + 2 ADP + phosphate + 2 H(+) [RHEA:18633]
  hydrogencarbonate + NH4(+) + 2 ATP = carbamoyl phosphate + 2 ADP + phosphate + 2 H(+) [RHEA:18029]
Step 2 of 3: aspartate carbamoyltransferase (EC 2.1.3.2). Genes: pyrB (CQ394_09760, A0A2A7MJW1)
  carbamoyl phosphate + L-aspartate = N-carbamoyl-L-aspartate + phosphate + H(+) [RHEA:20013]
Step 3 of 3: dihydroorotase (EC 3.5.2.3). Genes: pyrC (CQ394_09750, A0A2A7MJT4)
  (S)-dihydroorotate + H2O = N-carbamoyl-L-aspartate + H(+) [RHEA:24296]

Sub-pathway: orotate from (S)-dihydroorotate (NAD(+) route)
Step 1 of 1: dihydroorotate dehydrogenase (NAD(+)) (EC 1.3.1.14). Genes: pyrD (CQ394_09735, A0A2A7MKV7)
  (S)-dihydroorotate + NAD(+) = orotate + NADH + H(+) [RHEA:13513]
  (S)-dihydroorotate + A = orotate + AH2 [RHEA:18073]

Sub-pathway: UMP from orotate
Step 1 of 2: orotate phosphoribosyltransferase (EC 2.4.2.10). Genes: pyrE (CQ394_09730, A0A2A7MK89)
  orotidine 5'-phosphate + diphosphate = orotate + 5-phospho-alpha-D-ribose 1-diphosphate [RHEA:10380]
Step 2 of 2: orotidine-5'-phosphate decarboxylase (EC 4.1.1.23). Genes: pyrF (CQ394_09745, A0A2A7MKE0)
  orotidine 5'-phosphate + H(+) = UMP + CO2 [RHEA:11596]

Not placed at a step:
Other members. Genes: pyrK (CQ394_09740, A0A2A7MJH0)
